A KEGG organism pathway
Organism: Endozoicomonas sp. SCSIO W0465 (Prokaryotes > Bacteria > other Gammaproteobacteria > Endozoicomonas)
The steps and any description are KEGG's general ones. This genome's genes are matched to them by orthology.

## Genes
  nth (MJO57_08235): endonuclease III [K10773; EC 3.2.2.-, 4.2.99.18]
  ung (MJO57_20810): uracil-DNA glycosylase [K03648; EC 3.2.2.27]
  mutY (MJO57_28975): A/G-specific adenine glycosylase [K03575; EC 3.2.2.31]
  mutM (MJO57_06125): bifunctional DNA-formamidopyrimidine glycosylase/DNA-(apurinic or apyrimidinic site) lyase [K10563; EC 3.2.2.23, 4.2.99.18]
  MJO57_06595: DNA-3-methyladenine glycosylase I [K01246; EC 3.2.2.20]
  xthA (MJO57_15650): exodeoxyribonuclease III [K01142; EC 3.1.11.2]
  nfo (MJO57_00295): deoxyribonuclease IV [K01151; EC 3.1.21.2]
  polA (MJO57_32290): DNA polymerase I [K02335; EC 2.7.7.7]
  recJ (MJO57_13315): single-stranded-DNA-specific exonuclease RecJ [K07462; EC 3.1.-.-]
  MJO57_04215: hypothetical protein [K01972; EC 6.5.1.2]
  ligA (MJO57_10860): NAD-dependent DNA ligase LigA [K01972; EC 6.5.1.2]

This pathway is Base excision repair - Endozoicomonas sp. SCSIO W0465.
KEGG pathway enw03410
Class: Genetic Information Processing > Replication and repair

Base excision repair (BER) is the predominant DNA damage repair pathway for the processing of small base lesions, derived from oxidation and alkylation damages. BER is normally defined as DNA repair initiated by lesion-specific DNA glycosylases and completed by either of the two sub-pathways: short-patch BER where only one nucleotide is replaced and long-patch BER where 2-13 nucleotides are replaced. Each sub-pathway of BER relies on the formation of protein complexes that assemble at the site of the DNA lesion and facilitate repair in a coordinated fashion. This process of complex formation appears to provide an increase in specificity and efficiency to the BER pathway, thereby facilitating the maintenance of genome integrity by preventing the accumulation of highly toxic repair intermediates.
